Pathway: Protein processing in endoplasmic reticulum - Rhodoferax koreensis
KEGG pathway rhy04141
Organism: Rhodoferax koreensis (Prokaryotes > Bacteria > Betaproteobacteria > Rhodoferax)
Derived from the reference map by orthology, which does not show that the pathway is active here.
Class: Genetic Information Processing > Folding, sorting and degradation

[Genes]
RD110_08705: heat-shock protein Hsp20 [K13993]
RD110_20100: heat-shock protein Hsp20 [K13993]
